Organism: Rattus norvegicus (translated from human by orthology)

Regulation collected from pathway and interaction resources:
E2f4 regulates transcription of [this gene product] [HTRIdb; PMID 17531812]

Target: Zftraf1
Identifier: P0DW89
Protein name: Zinc finger TRAF-type-containing protein 1